# Nrde2
Organism: Mus musculus (translated from human by orthology)
Identifier: Q80XC6
Protein name: Nuclear exosome regulator NRDE2

Regulation collected from pathway and interaction resources:
1. Ar (Androgen receptor) regulates transcription of Nrde2 [HTRIdb; PMID 20610535]
2. Binding partners, no direction known: Mtrex [ELM, HINT; PMID 30842217]